Organism: Fragaria vesca
Source: MapMan bin assignment (PLAZA 5.0)

Genes assigned to this bin (9):
FvH4_2g01430, FvH4_2g21520, FvH4_3g35350, FvH4_4g03580, FvH4_5g02051, FvH4_6g14260, FvH4_7g13880, FvH4_7g21550, FvH4_7g29541

MapMan bin: Cytoskeleton organisation > microfilament network > actin polymerisation > actin-depolymerizing factor (ADF)
Identifier: 20.2.2.8
Parent bin: Cytoskeleton organisation > microfilament network > actin polymerisation
